One subsystem of Oleispira_sp__MAG_03__testmultiplegenomes_RAST_fbamodel_SEED_model (TheMEMOLab/SalmonMicrobialGenomeAtlas_SMGA), a genome-scale metabolic model of Oleispira sp.: 10 reactions and 10 genes.
The model file names no subsystems; reactions are grouped by the subsystem or pathway that their identifiers have in BiGG, VMH, KEGG or MetaCyc, so a group may be only a fragment of its pathway.

- H2O + Acetyl-CoA + 3-Methyl-2-oxobutanoate → CoA + H+ + 2-Isopropylmalate in the cytosol_0. acetyl CoA 3 methyl 2 oxobutanoate C acetyltransferase thioester hydrolysing carboxymethyl forming (EC 2.3.3.13, 4.1.3.12), encoded by Oleispira_sp._MAG_03__testmultiplegenomes.RAST.CDS.426 or Oleispira_sp._MAG_03__testmultiplegenomes.RAST.CDS.1574.
- 2-Isopropylmalate ⇌ H2O + 2-Isopropylmaleate in the cytosol_0. 2-Isopropylmalate hydro-lyase (EC 4.2.1.33), encoded by Oleispira_sp._MAG_03__testmultiplegenomes.RAST.CDS.2815 or (Oleispira_sp._MAG_03__testmultiplegenomes.RAST.CDS.2816 and Oleispira_sp._MAG_03__testmultiplegenomes.RAST.CDS.2815) or Oleispira_sp._MAG_03__testmultiplegenomes.RAST.CDS.2816.
- 3-Isopropylmalate ⇌ H2O + 2-Isopropylmaleate in the cytosol_0. 3-Isopropylmalate hydro-lyase (EC 4.2.1.33), encoded by Oleispira_sp._MAG_03__testmultiplegenomes.RAST.CDS.2815 or (Oleispira_sp._MAG_03__testmultiplegenomes.RAST.CDS.2816 and Oleispira_sp._MAG_03__testmultiplegenomes.RAST.CDS.2815) or Oleispira_sp._MAG_03__testmultiplegenomes.RAST.CDS.2816.
- NADP + 2,3-Dihydroxy-3-methylvalerate ⇌ NADPH + H+ + (R)-3-Hydroxy-3-methyl-2-oxopentanoate in the cytosol_0. 2 3 Dihydroxy 3 methylpentanoate NADP plus oxidoreductase isomerizing (EC 1.1.1.86), encoded by Oleispira_sp._MAG_03__testmultiplegenomes.RAST.CDS.20.
- NAD + 3-Isopropylmalate ⇌ NADH + H+ + 2-isopropyl-3-oxosuccinate in the cytosol_0. 3-Isopropylmalate:NAD+ oxidoreductase (EC 1.1.1.85), encoded by Oleispira_sp._MAG_03__testmultiplegenomes.RAST.CDS.2814.
- H+ + 2-isopropyl-3-oxosuccinate → CO2 + 4MOP in the cytosol_0. 2-Oxo-4-methyl-3-carboxypentanoate decarboxylation, encoded by unknown gene.
- 2,3-Dihydroxy-3-methylvalerate → H2O + 3MOP in the cytosol_0. 2 3 Dihydroxy 3 methylpentanoate hydro lyase (EC 4.2.1.9), encoded by Oleispira_sp._MAG_03__testmultiplegenomes.RAST.CDS.2576.
- NADH + CO2 + 2-Oxobutyrate ⇌ NAD + D-erythro-3-Methylmalate in the cytosol_0. 2R 3S 3 methylmalate NAD plus oxidoreductase (EC 1.1.1.85), encoded by Oleispira_sp._MAG_03__testmultiplegenomes.RAST.CDS.2814.
- NADP + 2,3-Dihydroxy-isovalerate ⇌ NADPH + H+ + 2-Oxo-3-hydroxyisovalerate in the cytosol_0. 2 3 Dihydroxy 3 methylbutanoate NADP plus oxidoreductase isomerizing (EC 1.1.1.86), encoded by Oleispira_sp._MAG_03__testmultiplegenomes.RAST.CDS.20.
- Pyruvate + H+ + 2-Oxobutyrate → CO2 + 2-Aceto-2-hydroxybutanoate in the cytosol_0. pyruvate 2 oxobutanoate acetaldehydetransferase decarboxylating (EC 2.2.1.6), encoded by (Oleispira_sp._MAG_03__testmultiplegenomes.RAST.CDS.3114 or Oleispira_sp._MAG_03__testmultiplegenomes.RAST.CDS.1387) or Oleispira_sp._MAG_03__testmultiplegenomes.RAST.CDS.3113.

Genes: Oleispira_sp._MAG_03__testmultiplegenomes.RAST.CDS.426, Oleispira_sp._MAG_03__testmultiplegenomes.RAST.CDS.1574, Oleispira_sp._MAG_03__testmultiplegenomes.RAST.CDS.20, Oleispira_sp._MAG_03__testmultiplegenomes.RAST.CDS.2815, Oleispira_sp._MAG_03__testmultiplegenomes.RAST.CDS.2816, Oleispira_sp._MAG_03__testmultiplegenomes.RAST.CDS.2814, Oleispira_sp._MAG_03__testmultiplegenomes.RAST.CDS.2576, Oleispira_sp._MAG_03__testmultiplegenomes.RAST.CDS.3114, Oleispira_sp._MAG_03__testmultiplegenomes.RAST.CDS.1387, Oleispira_sp._MAG_03__testmultiplegenomes.RAST.CDS.3113

Subsystem: Valine, leucine and isoleucine biosynthesis